7-cyano-7-deazaguanine biosynthesis in Leptospira semungkisensis

Class: Purine metabolism. Proteins placed by automatic annotation (unreviewed entries).

Member: 6-carboxytetrahydropterin synthase (EC 4.1.2.50). Genes: EHO59_11115 (A0A4R9FT74), queD (EHO59_04590, A0A4R9G6Z8)
  7,8-dihydroneopterin 3'-triphosphate + H2O = 6-carboxy-5,6,7,8-tetrahydropterin + triphosphate + acetaldehyde + 2 H(+) [RHEA:27966]
Member: 7-carboxy-7-deazaguanine synthase (EC 4.3.99.3). Genes: queE (EHO59_02110, A0A4R9G7Y7)
  6-carboxy-5,6,7,8-tetrahydropterin + H(+) = 7-carboxy-7-carbaguanine + NH4(+) [RHEA:27974]
Member: 7-cyano-7-deazaguanine synthase (EC 6.3.4.20). Genes: queC (EHO59_04585, A0A4R9G7Z7)
  7-carboxy-7-carbaguanine + NH4(+) + 2 ATP = 7-cyano-7-carbaguanine + 2 AMP + 2 diphosphate + 2 H(+) [RHEA:27982]
